MapMan bin: DNA damage response > DNA damage sensing and signalling > DNA damage checkpoint activation
Species: Lotus japonicus
Database: MapMan bin assignment (PLAZA 5.0)
Identifier: 14.1.3
Parent bin: DNA damage response > DNA damage sensing and signalling
Child terms with annotated genes: DNA damage response > DNA damage sensing and signalling > DNA damage checkpoint activation > ATR-ATRIP DNA damage sensor complex (4); DNA damage response > DNA damage sensing and signalling > DNA damage checkpoint activation > 9-1-1 DNA damage sensor complex (3); DNA damage response > DNA damage sensing and signalling > DNA damage checkpoint activation > 9-1-1 complex recruiting factor (RAD17) (1); DNA damage response > DNA damage sensing and signalling > DNA damage checkpoint activation > checkpoint activation factor (MEI1) (1)

DNA damage response > DNA damage sensing and signalling > DNA damage checkpoint activation > ATR-ATRIP DNA damage sensor complex (4):
Lj6g0014120, Lj3g0005794, Lj5g0001935, Lj2g0005195

DNA damage response > DNA damage sensing and signalling > DNA damage checkpoint activation > 9-1-1 DNA damage sensor complex (3):
Lj1g0019406, Lj2g0016250, Lj3g0020867

DNA damage response > DNA damage sensing and signalling > DNA damage checkpoint activation > 9-1-1 complex recruiting factor (RAD17) (1):
Lj4g0007150

DNA damage response > DNA damage sensing and signalling > DNA damage checkpoint activation > checkpoint activation factor (MEI1) (1):
Lj1g0014366
